N-acetylmuramate degradation in Dyadobacter flavalbus

Class: Amino-sugar metabolism. Proteins placed by automatic annotation (unreviewed entries).

Member: N-acetylmuramic acid 6-phosphate etherase (EC 4.2.1.126). Genes: murQ (FEM33_02370, A0A5M8R3B8)
  N-acetyl-D-muramate 6-phosphate + H2O = N-acetyl-D-glucosamine 6-phosphate + (R)-lactate [RHEA:26410]
